Organism: Peptacetobacter hiranonis DSM 13275. Proteins placed by automatic annotation (unreviewed entries).

Member: D-alanine--D-alanine ligase (EC 6.3.2.4). Genes: ddl (CLOHIR_00293, B6FWP4)
  2 D-alanine + ATP = D-alanyl-D-alanine + ADP + phosphate + H(+) [RHEA:11224]
Member: UDP-N-acetylmuramate dehydrogenase (EC 1.3.1.98). Genes: murB (CLOHIR_00672, B6FXS1)
  UDP-N-acetyl-alpha-D-muramate + NADP(+) = UDP-N-acetyl-3-O-(1-carboxyvinyl)-alpha-D-glucosamine + NADPH + H(+) [RHEA:12248]
Member: glutamate racemase (EC 5.1.1.3). Genes: murI (CLOHIR_01618, B6G0G2)
  L-glutamate = D-glutamate [RHEA:12813]
Member: UDP-N-acetylmuramoyl-L-alanine--D-glutamate ligase (EC 6.3.2.9). Genes: murD (CLOHIR_01050, B6FYU6)
  UDP-N-acetyl-alpha-D-muramoyl-L-alanine + D-glutamate + ATP = UDP-N-acetyl-alpha-D-muramoyl-L-alanyl-D-glutamate + ADP + phosphate + H(+) [RHEA:16429]
Member: UDP-N-acetylmuramate--L-alanine ligase (EC 6.3.2.8). Genes: murC (CLOHIR_01646, B6G0J0)
  UDP-N-acetyl-alpha-D-muramate + L-alanine + ATP = UDP-N-acetyl-alpha-D-muramoyl-L-alanine + ADP + phosphate + H(+) [RHEA:23372]
Member: UDP-N-acetylmuramoyl-L-alanyl-D-glutamate--2,6-diaminopimelate ligase (EC 6.3.2.13). Genes: murE (CLOHIR_01021, B6FYR7)
  UDP-N-acetyl-alpha-D-muramoyl-L-alanyl-D-glutamate + meso-2,6-diaminopimelate + ATP = UDP-N-acetyl-alpha-D-muramoyl-L-alanyl-gamma-D-glutamyl-meso-2,6-diaminopimelate + ADP + phosphate + H(+) [RHEA:23676]
Member: peptidoglycan glycosyltransferase (EC 2.4.99.28). Genes: CLOHIR_01855 (B6G149)
  [GlcNAc-(1->4)-Mur2Ac(oyl-L-Ala-gamma-D-Glu-L-Lys-D-Ala-D-Ala)](n)-di-trans,octa-cis-undecaprenyl diphosphate + beta-D-GlcNAc-(1->4)-Mur2Ac(oyl-L-Ala-gamma-D-Glu-L-Lys-D-Ala-D-Ala)-di-trans,octa-cis-undecaprenyl diphosphate = [GlcNAc-(1->4)-Mur2Ac(oyl-L-Ala-gamma-D-Glu-L-Lys-D-Ala-D-Ala)](n+1)-di-trans,octa-cis-undecaprenyl diphosphate + di-trans,octa-cis-undecaprenyl diphosphate + H(+) [RHEA:23708]
Member: UDP-N-acetylmuramoyl-tripeptide--D-alanyl-D-alanine ligase (EC 6.3.2.10). Genes: murF (CLOHIR_01048, B6FYU4)
  D-alanyl-D-alanine + UDP-N-acetyl-alpha-D-muramoyl-L-alanyl-gamma-D-glutamyl-meso-2,6-diaminopimelate + ATP = UDP-N-acetyl-alpha-D-muramoyl-L-alanyl-gamma-D-glutamyl-meso-2,6-diaminopimeloyl-D-alanyl-D-alanine + ADP + phosphate + H(+) [RHEA:28374]
Member: phospho-N-acetylmuramoyl-pentapeptide-transferase (EC 2.7.8.13). Genes: mraY (CLOHIR_01049, B6FYU5)
  UDP-N-acetyl-alpha-D-muramoyl-L-alanyl-gamma-D-glutamyl-meso-2,6-diaminopimeloyl-D-alanyl-D-alanine + di-trans,octa-cis-undecaprenyl phosphate = di-trans,octa-cis-undecaprenyl diphospho-N-acetyl-alpha-D-muramoyl-L-alanyl-D-glutamyl-meso-2,6-diaminopimeloyl-D-alanyl-D-alanine + UMP [RHEA:28386]
Member: undecaprenyldiphospho-muramoylpentapeptide beta-N-acetylglucosaminyltransferase (EC 2.4.1.227). Genes: murG (CLOHIR_01051, B6FYU7)
  di-trans,octa-cis-undecaprenyl diphospho-N-acetyl-alpha-D-muramoyl-L-alanyl-D-glutamyl-meso-2,6-diaminopimeloyl-D-alanyl-D-alanine + UDP-N-acetyl-alpha-D-glucosamine = di-trans,octa-cis-undecaprenyl diphospho-[N-acetyl-alpha-D-glucosaminyl-(1->4)]-N-acetyl-alpha-D-muramoyl-L-alanyl-D-glutamyl-meso-2,6-diaminopimeloyl-D-alanyl-D-alanine + UDP + H(+) [RHEA:31227]
Other members. Genes: CLOHIR_00153 (B6FWA4), CLOHIR_00787 (B6FY36), mviN (CLOHIR_00899, B6FYE7), mviN (CLOHIR_00961, B6FYK8), mviN (CLOHIR_00973, B6FYM0), CLOHIR_01025 (B6FYS1), CLOHIR_01257 (B6FZF3), CLOHIR_02018 (B6G1L1)

Pathway: peptidoglycan biosynthesis (cell wall biogenesis) in Peptacetobacter hiranonis DSM 13275.
